(S)-allantoin degradation in Poecilia reticulata

Class: Nitrogen metabolism. Proteins placed by automatic annotation (unreviewed entries).

Sub-pathway: allantoate from (S)-allantoin
Step 1 of 1: allantoinase (EC 3.5.2.5). Genes: ENSPREG00000014716.1 (A0A3P9PJD9)
  (S)-allantoin + H2O = allantoate + H(+) [RHEA:17029]
